Organism: Petasospora fabianii. Proteins placed by automatic annotation (unreviewed entries).

Other members. Genes: BON22_5364 (A0A1V2KYY5)

Pathway: CDP-diacylglycerol biosynthesis (phospholipid metabolism) in Petasospora fabianii.
